Organism: Geomonas limicola. Proteins placed by automatic annotation (unreviewed entries).

Sub-pathway: D-glycero-alpha-D-manno-heptose 7-phosphate and D-glycero-beta-D-manno-heptose 7-phosphate from sedoheptulose 7-phosphate
Step 1 of 1: D-sedoheptulose-7-phosphate isomerase (EC 5.3.1.28). Genes: gmhA (GMLC_26930, A0A6V8NB82)
  2 D-sedoheptulose 7-phosphate = D-glycero-alpha-D-manno-heptose 7-phosphate + D-glycero-beta-D-manno-heptose 7-phosphate [RHEA:27489]

Pathway: D-glycero-D-manno-heptose 7-phosphate biosynthesis (carbohydrate biosynthesis) in Geomonas limicola.
